One subsystem of EMBL GEMs Verrucomicrobium spinosum DSM 4136 JCM 18804, a genome-scale metabolic model of Verrucomicrobium spinosum DSM 4136 JCM 18804: 12 reactions and 9 genes.
The model file names no subsystems; reactions are grouped by the subsystem or pathway that their identifiers have in BiGG, VMH, KEGG or MetaCyc, so a group may be only a fragment of its pathway.

- 2-Dehydro-3-deoxy-D-gluconate 6-phosphate -> Glyceraldehyde 3-phosphate + Pyruvate in the cytosol. 2-dehydro-3-deoxy-phosphogluconate aldolase (EC 4.1.2.55), encoded by WP_009963435.1.
- Glyceraldehyde 3-phosphate + Sedoheptulose 7-phosphate <-> D-Erythrose 4-phosphate + D-Fructose 6-phosphate in the cytosol. Transaldolase (EC 2.2.1.2), encoded by WP_029190213.1.
- D-Erythrose 4-phosphate + D-Xylulose 5-phosphate <-> D-Fructose 6-phosphate + Glyceraldehyde 3-phosphate in the cytosol. Transketolase (EC 2.2.1.1), encoded by WP_009966105.1.
- Alpha-D-Ribose 5-phosphate + D-Xylulose 5-phosphate <-> Glyceraldehyde 3-phosphate + Sedoheptulose 7-phosphate in the cytosol. Transketolase (EC 2.2.1.1), encoded by WP_009966105.1.
- ATP + Sedoheptulose 7-phosphate -> ADP + H+ + Sedoheptulose 1,7-bisphosphate in the cytosol. Phosphofructokinase (s7p) (EC 2.7.1.11), encoded by WP_009961506.1.
- H2O + Sedoheptulose 1,7-bisphosphate -> Phosphate + Sedoheptulose 7-phosphate in the cytosol. Sedoheptulose-bisphosphatase (EC 3.1.3.37), no gene assigned.
- NADP+ + Beta D glucose 6 phosphate -> 6-phospho-D-glucono-1,5-lactone + H+ + NADPH in the cytosol. Beta-D-Glucose-6-phosphate NADP+ 1-oxoreductase (EC 1.1.1.49), encoded by WP_009958582.1.
- D-Glucose 6-phosphate + NADP+ <-> 6-phospho-D-glucono-1,5-lactone + H+ + NADPH in the cytosol. Glucose 6-phosphate dehydrogenase (EC 1.1.1.49), encoded by WP_009958582.1.
- 6-phospho-D-glucono-1,5-lactone + H2O -> 6-Phospho-D-gluconate + H+ in the cytosol. 6-phosphogluconolactonase (EC 3.1.1.31), encoded by WP_029190480.1.
- 6-Phospho-D-gluconate + NADP+ -> CO2 + NADPH + D-Ribulose 5-phosphate in the cytosol. Phosphogluconate dehydrogenase (EC 1.1.1.44), encoded by WP_009964470.1.
- D-Ribulose 5-phosphate <-> D-Xylulose 5-phosphate in the cytosol. Ribulose 5-phosphate 3-epimerase (EC 5.1.3.1), encoded by WP_009959980.1.
- Alpha-D-Ribose 5-phosphate <-> D-Ribulose 5-phosphate in the cytosol. Ribose-5-phosphate isomerase (EC 5.3.1.6), encoded by WP_009965998.1.

Subsystem: Pentose phosphate pathway